# Polyketide sugar unit biosynthesis - Myxococcus virescens
KEGG pathway mvh00523
Organism: Myxococcus virescens (Prokaryotes > Bacteria > Myxococcota > Myxococcus)
Genes are placed on KEGG's reference pathway by orthology. The organism may not use every step.
Only part of this genome's gene assignments is listed here.
Class: Metabolism > Metabolism of terpenoids and polyketides

## Reactions
  dTDP-4-oxo-6-deoxy-D-glucose <=> dTDP-4-dehydro-beta-L-rhamnose (R06514, EC 5.1.3.13). Catalysed by dTDP-4-dehydrorhamnose 3,5-epimerase: rfbC (ACN6A1_13580).

## Modules complete in this genome
  dTDP-L-Rha biosynthesis, Glc-1P => dTDP-L-Rha (M00793)
